# Rras2
Organism: Rattus norvegicus (translated from human by orthology)
Identifier: Q5BJU0

Regulation collected from pathway and interaction resources:
- Phosphorylation at Ser186 by Mapk3 [PhosphoSite]; Mapk1 [PhosphoSite]